Histidine metabolism - Methanocella conradii
KEGG pathway mez00340
Organism: Methanocella conradii (Prokaryotes > Archaea > Methanobacteriota > Methanocella)
Projected from a reference pathway through KEGG orthologs, so not all of it need apply to this organism.
Class: Metabolism > Amino acid metabolism

[Histidine biosynthesis, PRPP => histidine (module M00026, partly present)]
1. 5-Phospho-alpha-D-ribose 1-diphosphate <=> 1-(5-Phospho-D-ribosyl)-ATP. 1-(5-Phospho-D-ribosyl)-ATP + Diphosphate <=> ATP + 5-Phospho-alpha-D-ribose 1-diphosphate (R01071, EC 2.4.2.17). Catalysed by ATP phosphoribosyltransferase: hisG (Mtc_2485).
2. 1-(5-Phospho-D-ribosyl)-ATP => Phosphoribosyl-AMP. 1-(5-Phospho-D-ribosyl)-ATP + H2O <=> Phosphoribosyl-AMP + Diphosphate (R04035, EC 3.6.1.31). Catalysed by phosphoribosyl-ATP pyrophosphohydrolase: hisE (Mtc_1477).
3. Phosphoribosyl-AMP => 5-(5-Phospho-D-ribosylaminoformimino)-1-(5-phosphoribosyl)-imidazole-4-carboxamide. Phosphoribosyl-AMP + H2O <=> 5-(5-Phospho-D-ribosylaminoformimino)-1-(5-phosphoribosyl)-imidazole-4-carboxamide (R04037, EC 3.5.4.19). Catalysed by phosphoribosyl-AMP cyclohydrolase: hisI (Mtc_1541).
4. 5-(5-Phospho-D-ribosylaminoformimino)-1-(5-phosphoribosyl)-imidazole-4-carboxamide <=> N-(5'-Phospho-D-1'-ribulosylformimino)-5-amino-1-(5''-phospho-D-ribosyl)-4-imidazolecarboxamide (R04640, EC 5.3.1.16). Catalysed by phosphoribosylformimino-5-aminoimidazole carboxamide ribotide isomerase: Mtc_0221, hisA (Mtc_2089).
5. N-(5'-Phospho-D-1'-ribulosylformimino)-5-amino-1-(5''-phospho-D-ribosyl)-4-imidazolecarboxamide => D-erythro-1-(Imidazol-4-yl)glycerol 3-phosphate. N-(5'-Phospho-D-1'-ribulosylformimino)-5-amino-1-(5''-phospho-D-ribosyl)-4-imidazolecarboxamide + L-Glutamine <=> D-erythro-1-(Imidazol-4-yl)glycerol 3-phosphate + 1-(5'-Phosphoribosyl)-5-amino-4-imidazolecarboxamide + L-Glutamate (R04558, EC 4.3.2.10). Catalysed by imidazole glycerol-phosphate synthase subunit HisF: hisF (Mtc_2319); imidazole glycerol-phosphate synthase subunit HisH: hisH (Mtc_2373).
6. D-erythro-1-(Imidazol-4-yl)glycerol 3-phosphate => 3-(Imidazol-4-yl)-2-oxopropyl phosphate. D-erythro-1-(Imidazol-4-yl)glycerol 3-phosphate <=> 3-(Imidazol-4-yl)-2-oxopropyl phosphate + H2O (R03457, EC 4.2.1.19). Catalysed by imidazoleglycerol-phosphate dehydratase: hisB (Mtc_2094).
7. 3-(Imidazol-4-yl)-2-oxopropyl phosphate <=> L-Histidinol phosphate. L-Histidinol phosphate + 2-Oxoglutarate <=> 3-(Imidazol-4-yl)-2-oxopropyl phosphate + L-Glutamate (R03243, EC 2.6.1.9). Catalysed by histidinol-phosphate aminotransferase: hisC (Mtc_1870).
8. L-Histidinol phosphate => L-Histidinol. Reaction R03013. No gene is listed for this step.
9. L-Histidinol => L-Histidinal. L-Histidinol + NAD+ <=> L-Histidinal + NADH + H+ (R03012, EC 1.1.1.23). Catalysed by histidinol dehydrogenase: hisD (Mtc_1517).
10. L-Histidinal => L-Histidine. L-Histidinal + H2O + NAD+ <=> L-Histidine + NADH + H+ (R01163, EC 1.1.1.23). Catalysed by histidinol dehydrogenase: hisD.

[Compounds on the reference map, across all species]
L-Glutamate; 2-Oxoglutarate; L-Aspartate; 5-Phospho-alpha-D-ribose 1-diphosphate; L-Histidine; Carnosine; Histamine; N-Formimino-L-glutamate; Urocanate; L-Histidinol; N-Formyl-L-aspartate; N-Formyl-L-glutamate; L-Histidinol phosphate; N(pi)-Methyl-L-histidine; beta-Alanyl-N(pi)-methyl-L-histidine; 3-(Imidazol-4-yl)-2-oxopropyl phosphate; L-Histidinal; 1-(5-Phospho-D-ribosyl)-ATP; Phosphoribosyl-AMP; Imidazole-4-acetate; Imidazol-5-yl-pyruvate; N-Formimino-L-aspartate; 4-Imidazolone-5-propanoate; 1-(5-Phosphoribosyl)imidazole-4-acetate; D-erythro-1-(Imidazol-4-yl)glycerol 3-phosphate; 1-(5'-Phosphoribosyl)-5-amino-4-imidazolecarboxamide; 5-(5-Phospho-D-ribosylaminoformimino)-1-(5-phosphoribosyl)-imidazole-4-carboxamide; N-(5'-Phospho-D-1'-ribulosylformimino)-5-amino-1-(5''-phospho-D-ribosyl)-4-imidazolecarboxamide; N-Methylhistamine; Imidazole-4-acetaldehyde; (1-Ribosylimidazole)-4-acetate; 4-Imidazolone-5-acetate; 4-(beta-Acetylaminoethyl)imidazole; Hydantoin-5-propionate; Imidazole lactate; Ergothioneine; Thiourocanic acid; 4-Oxoglutaramate; Hercynine; Methylimidazole acetaldehyde; Methylimidazoleacetic acid; N-Carbamyl-L-glutamate; Isoglutamine; Formylisoglutamine; Dihydrourocanate; S-(Hercyn-2-yl)-L-cysteine S-oxide; gamma-L-Glutamyl-S-(hercyn-2-yl)-L-cysteine S-oxide

[Related pathways]
* Pentose phosphate pathway; Purine metabolism; Alanine, aspartate and glutamate metabolism
